EMBL GEMs Coxiella endosymbiont of Amblyomma americanum: Transport
Organism: Coxiella endosymbiont of Amblyomma americanum
28 reactions and 5 genes.
The model file names no subsystems; reactions are grouped by the subsystem or pathway that their identifiers have in BiGG, VMH, KEGG or MetaCyc, so a group may be only a fragment of its pathway.

1. Adenosine transport in via proton symport
   Adenosine [extracellular space] + H+ [extracellular space] -> Adenosine [cytosol] + H+ [cytosol]

2. Beta Alanine transport in via proton symport
   Beta-Alanine [extracellular space] + H+ [extracellular space] -> Beta-Alanine [cytosol] + H+ [cytosol]

3. Chloride transport via proton antiport (2:1) (periplasm)
   H+ [cytosol] + 2 Chloride [extracellular space] <-> 2 Chloride [cytosol] + H+ [extracellular space]

4. COAt
   Coenzyme A [extracellular space] <-> Coenzyme A [cytosol]

5. Cobalt (Co+2) transport via diffusion (extracellular to cytoplasm)
   Co2+ [cytosol] <-> Co2+ [extracellular space]

6. Copper transport via ABC system, EC 3.6.3.4
   ATP [cytosol] + H2O [cytosol] + Cu2+ [extracellular space] -> ADP [cytosol] + Cu2+ [cytosol] + H+ [cytosol] + Phosphate [cytosol]

7. Dodecanoate transport via proton symport
   Dodecanoate (n-C12:0) [periplasm] + H+ [periplasm] -> Dodecanoate (n-C12:0) [cytosol] + H+ [cytosol]

8. Fructose 6 phosphate transport via phosphate antiport
   2 Phosphate [cytosol] + D-Fructose 6-phosphate [extracellular space] -> D-Fructose 6-phosphate [cytosol] + 2 Phosphate [extracellular space]

9. Iron (II) transport via ABC system
   ATP [cytosol] + H2O [cytosol] + Fe2+ [extracellular space] -> ADP [cytosol] + Fe2+ [cytosol] + H+ [cytosol] + Phosphate [cytosol]
   Genes: WP_039669751.1 or WP_039669997.1 or WP_039670180.1

10. Folate transport via proton simport
   H+ [extracellular space] + Folate [extracellular space] <-> H+ [cytosol] + Folate [cytosol]

11. Glycerol 3 phosphate transport in via proton symport
   Glycerol 3-phosphate [extracellular space] + H+ [extracellular space] -> Glycerol 3-phosphate [cytosol] + H+ [cytosol]

12. Hexadecanoate transport via proton symport
   H+ [periplasm] + Hexadecanoate (n-C16:0) [periplasm] -> H+ [cytosol] + Hexadecanoate (n-C16:0) [cytosol]

13. L-histidine transport via ABC system, EC 3.6.3.21
   ATP [cytosol] + H2O [cytosol] + L-Histidine [extracellular space] -> ADP [cytosol] + H+ [cytosol] + L-Histidine [cytosol] + Phosphate [cytosol]

14. Inositol transport in via proton symport
   H+ [extracellular space] + Myo-Inositol [extracellular space] <-> H+ [cytosol] + Myo-Inositol [cytosol]

15. L leucine reversible transport via proton symport
   H+ [extracellular space] + L-Leucine [extracellular space] <-> H+ [cytosol] + L-Leucine [cytosol]

16. Manganese transport in via proton symport
   H+ [extracellular space] + Mn2+ [extracellular space] -> H+ [cytosol] + Mn2+ [cytosol]

17. Sodium proton antiporter (H:NA is 2)
   Sodium [cytosol] + 2 H+ [extracellular space] -> 2 H+ [cytosol] + Sodium [extracellular space]
   Genes: WP_052246304.1

18. Nitrate transport in via proton symport
   H+ [extracellular space] + Nitrate [extracellular space] -> H+ [cytosol] + Nitrate [cytosol]

19. Octadecanoate transport via proton symport
   H+ [periplasm] + Octadecanoate (n-C18:0) [periplasm] -> H+ [cytosol] + Octadecanoate (n-C18:0) [cytosol]

20. O Phospho L serine transport in via proton symport
   H+ [extracellular space] + O-Phospho-L-serine [extracellular space] <-> H+ [cytosol] + O-Phospho-L-serine [cytosol]

21. L serine reversible transport via proton symport
   H+ [extracellular space] + L-Serine [extracellular space] <-> H+ [cytosol] + L-Serine [cytosol]

22. Sulfate transport in via proton symport
   H+ [extracellular space] + Sulfate [extracellular space] -> H+ [cytosol] + Sulfate [cytosol]

23. Sulfur diffusion
   Sulfur [extracellular space] <-> Sulfur [cytosol]
   Genes: none (spontaneous)

24. Thymine transport inout via proton symport
   H+ [extracellular space] + Thymine [extracellular space] <-> H+ [cytosol] + Thymine [cytosol]

25. L tryptophan reversible transport via proton symport
   H+ [extracellular space] + L-Tryptophan [extracellular space] <-> H+ [cytosol] + L-Tryptophan [cytosol]

26. Tetradecanoate transport via proton symport
   H+ [periplasm] + Tetradecanoate (n-C14:0) [periplasm] -> H+ [cytosol] + Tetradecanoate (n-C14:0) [cytosol]

27. L valine reversible transport via proton symport
   H+ [extracellular space] + L-Valine [extracellular space] <-> H+ [cytosol] + L-Valine [cytosol]

28. Zinc transport out via antiport
   Zinc [cytosol] + H+ [extracellular space] + Potassium [extracellular space] -> H+ [cytosol] + Potassium [cytosol] + Zinc [extracellular space]
   Genes: WP_039669992.1